5-phospho-alpha-D-ribose 1-diphosphate biosynthesis in Lactococcus hircilactis

Class: Metabolic intermediate biosynthesis. Proteins placed by automatic annotation (unreviewed entries).

Sub-pathway: 5-phospho-alpha-D-ribose 1-diphosphate from D-ribose 5-phosphate (route I)
Step 1 of 1: ribose-phosphate diphosphokinase (EC 2.7.6.1). Genes: prs (GHI93_05545, A0A7X1Z7S4), prs (GHI93_09160, A0A7X1Z927)
  D-ribose 5-phosphate + ATP = 5-phospho-alpha-D-ribose 1-diphosphate + AMP + H(+) [RHEA:15609]

Not placed at a step:
Member: phosphopentomutase (EC 5.4.2.7). Genes: deoB (GHI93_07860, A0A7X1Z8M3)
  2-deoxy-alpha-D-ribose 1-phosphate = 2-deoxy-D-ribose 5-phosphate [RHEA:27658]
  alpha-D-ribose 1-phosphate = D-ribose 5-phosphate [RHEA:18793]
